Organism: Paracoccus limosus. Proteins placed by automatic annotation (unreviewed entries).

Member: acyl phosphate:glycerol-3-phosphate acyltransferase (EC 2.3.1.275). Genes: plsY (GL279_07665, A0A844H4J6)
  an acyl phosphate + sn-glycerol 3-phosphate = a 1-acyl-sn-glycero-3-phosphate + phosphate [RHEA:34075]
Member: phosphate acyltransferase (EC 2.3.1.274). Genes: plsX (GL279_01270, A0A844GXQ8)
  a fatty acyl-[ACP] + phosphate = an acyl phosphate + holo-[ACP] [RHEA:42292]

Pathway: phospholipid metabolism (lipid metabolism) in Paracoccus limosus.
